Photosynthesis > photophosphorylation > photosystem II > PS-II complex > component PsbW
Zoysia japonica ssp. nagirizaki, MapMan bin assignment (PLAZA 5.0)

Identifier: 1.1.1.2.11
Parent bin: Photosynthesis > photophosphorylation > photosystem II > PS-II complex

Genes assigned to this bin (4):
Zjn_sc00009.1.g10340.1.sm.mk Zjn_sc00012.1.g08540.1.am.mkhc Zjn_sc00027.1.g05250.1.sm.mk Zjn_sc00040.1.g01390.1.am.mk
